L-alanine degradation via transaminase pathway in Anopheles aquasalis

Class: Amino-acid degradation. Proteins placed by automatic annotation (unreviewed entries).

Sub-pathway: pyruvate from L-alanine
Step 1 of 1: alanine transaminase (EC 2.6.1.2). Genes: T1EA67
  L-alanine + 2-oxoglutarate = pyruvate + L-glutamate [RHEA:19453]
